AMBN
Organism: Bos taurus
Protein name: Ameloblastin

Receptors in cell-cell communication lists:
1. CD63 (CD63 antigen): listed by ConnectomeDB2025; inferred from the human pair; PMID 17708745, 21149578